Reactions with no subsystem in Saccharomyces cerevisiae S288C (part 14 of 18)
Subsystem of PanModel (Yeast-Species-GEMs, pan), a genome-scale metabolic model of Saccharomyces cerevisiae S288C. It holds 2502 reactions and 2009 genes.

1921. PA phosphatase (1-16:1, 2-16:1), Golgi membrane (r_2362), EC 3.1.3.-, 3.1.3.4
   H2O + phosphatidate (1-16:1, 2-16:1) -> phosphate + diglyceride (1-16:1, 2-16:1)  (Golgi membrane)
   Genes: LPP1

1922. PA kinase (1-16:1, 2-16:1), Golgi membrane (r_3333)
   phosphatidate (1-16:1, 2-16:1) + ATP <-> ADP + 1,2-diacylglycerol 3-diphosphate (1-16:1, 2-16:1)  (Golgi membrane)

1923. DGPP phosphatase (1-16:1, 2-16:1), Golgi membrane (r_3233), EC 3.1.3.-, 3.1.3.4
   H2O + 1,2-diacylglycerol 3-diphosphate (1-16:1, 2-16:1) -> phosphate + phosphatidate (1-16:1, 2-16:1) + H+  (Golgi membrane)
   Genes: LPP1

1924. phosphatidate (1-16:1, 2-16:1) transport, ER membrane-vacuolar membrane (r_3830)
   phosphatidate (1-16:1, 2-16:1) [endoplasmic reticulum membrane] <-> phosphatidate (1-16:1, 2-16:1) [vacuolar membrane]

1925. PA kinase (1-16:1, 2-16:1), vacuolar membrane (r_3341)
   phosphatidate (1-16:1, 2-16:1) + ATP <-> ADP + 1,2-diacylglycerol 3-diphosphate (1-16:1, 2-16:1)  (vacuolar membrane)

1926. phosphatidate (1-16:1, 2-16:1) [endoplasmic reticulum membrane] SLIME rxn (r_4082)
   phosphatidate (1-16:1, 2-16:1) [endoplasmic reticulum membrane] -> 0.64487 phosphatidate backbone [endoplasmic reticulum membrane] + 0.508826 C16:1 chain [cytoplasm]
   Note: NOTES: pseudo-reaction part of the SLIMEr formalism (PR #112); units in mg/gDWh

1927. phosphatidate (1-18:0, 2-16:1) transport, cell envelope-ER membrane (r_3905)
   phosphatidate (1-18:0, 2-16:1) [cell envelope] <-> phosphatidate (1-18:0, 2-16:1) [endoplasmic reticulum membrane]

1928. phosphatidate (1-18:0, 2-16:1) transport, ER membrane-mitochondrial membrane (r_3761)
   phosphatidate (1-18:0, 2-16:1) [endoplasmic reticulum membrane] <-> phosphatidate (1-18:0, 2-16:1) [mitochondrial membrane]

1929. phosphatidate (1-18:0, 2-16:1) transport, ER membrane-Golgi membrane (r_3799)
   phosphatidate (1-18:0, 2-16:1) [endoplasmic reticulum membrane] <-> phosphatidate (1-18:0, 2-16:1) [Golgi membrane]

1930. PA phosphatase (1-18:0, 2-16:1), Golgi membrane (r_2364), EC 3.1.3.-, 3.1.3.4
   H2O + phosphatidate (1-18:0, 2-16:1) -> phosphate + diglyceride (1-18:0, 2-16:1)  (Golgi membrane)
   Genes: LPP1

1931. PA kinase (1-18:0, 2-16:1), Golgi membrane (r_3334)
   phosphatidate (1-18:0, 2-16:1) + ATP <-> ADP + 1,2-diacylglycerol 3-diphosphate (1-18:0, 2-16:1)  (Golgi membrane)

1932. DGPP phosphatase (1-18:0, 2-16:1), Golgi membrane (r_3234), EC 3.1.3.-, 3.1.3.4
   H2O + 1,2-diacylglycerol 3-diphosphate (1-18:0, 2-16:1) -> phosphate + phosphatidate (1-18:0, 2-16:1) + H+  (Golgi membrane)
   Genes: LPP1

1933. phosphatidate (1-18:0, 2-16:1) transport, ER membrane-vacuolar membrane (r_3831)
   phosphatidate (1-18:0, 2-16:1) [endoplasmic reticulum membrane] <-> phosphatidate (1-18:0, 2-16:1) [vacuolar membrane]

1934. PA kinase (1-18:0, 2-16:1), vacuolar membrane (r_3342)
   phosphatidate (1-18:0, 2-16:1) + ATP <-> ADP + 1,2-diacylglycerol 3-diphosphate (1-18:0, 2-16:1)  (vacuolar membrane)

1935. phosphatidate (1-18:0, 2-16:1) [endoplasmic reticulum membrane] SLIME rxn (r_4084)
   phosphatidate (1-18:0, 2-16:1) [endoplasmic reticulum membrane] -> 0.67494 phosphatidate backbone [endoplasmic reticulum membrane] + 0.254413 C16:1 chain [cytoplasm] + 0.284483 C18:0 chain [cytoplasm]
   Note: NOTES: pseudo-reaction part of the SLIMEr formalism (PR #112); units in mg/gDWh

1936. phosphatidate (1-18:1, 2-16:1) transport, cell envelope-ER membrane (r_3906)
   phosphatidate (1-18:1, 2-16:1) [cell envelope] <-> phosphatidate (1-18:1, 2-16:1) [endoplasmic reticulum membrane]

1937. phosphatidate (1-18:1, 2-16:1) transport, ER membrane-mitochondrial membrane (r_3762)
   phosphatidate (1-18:1, 2-16:1) [endoplasmic reticulum membrane] <-> phosphatidate (1-18:1, 2-16:1) [mitochondrial membrane]

1938. phosphatidate (1-18:1, 2-16:1) transport, ER membrane-Golgi membrane (r_3800)
   phosphatidate (1-18:1, 2-16:1) [endoplasmic reticulum membrane] <-> phosphatidate (1-18:1, 2-16:1) [Golgi membrane]

1939. PA phosphatase (1-18:1, 2-16:1), Golgi membrane (r_2366), EC 3.1.3.-, 3.1.3.4
   H2O + phosphatidate (1-18:1, 2-16:1) -> phosphate + diglyceride (1-18:1, 2-16:1)  (Golgi membrane)
   Genes: LPP1

1940. PA kinase (1-18:1, 2-16:1), Golgi membrane (r_3335)
   phosphatidate (1-18:1, 2-16:1) + ATP <-> ADP + 1,2-diacylglycerol 3-diphosphate (1-18:1, 2-16:1)  (Golgi membrane)

1941. DGPP phosphatase (1-18:1, 2-16:1), Golgi membrane (r_3235), EC 3.1.3.-, 3.1.3.4
   H2O + 1,2-diacylglycerol 3-diphosphate (1-18:1, 2-16:1) -> phosphate + phosphatidate (1-18:1, 2-16:1) + H+  (Golgi membrane)
   Genes: LPP1

1942. phosphatidate (1-18:1, 2-16:1) transport, ER membrane-vacuolar membrane (r_3832)
   phosphatidate (1-18:1, 2-16:1) [endoplasmic reticulum membrane] <-> phosphatidate (1-18:1, 2-16:1) [vacuolar membrane]

1943. PA kinase (1-18:1, 2-16:1), vacuolar membrane (r_3343)
   phosphatidate (1-18:1, 2-16:1) + ATP <-> ADP + 1,2-diacylglycerol 3-diphosphate (1-18:1, 2-16:1)  (vacuolar membrane)

1944. phosphatidate (1-18:1, 2-16:1) [endoplasmic reticulum membrane] SLIME rxn (r_4086)
   phosphatidate (1-18:1, 2-16:1) [endoplasmic reticulum membrane] -> 0.672924 phosphatidate backbone [endoplasmic reticulum membrane] + 0.254413 C16:1 chain [cytoplasm] + 0.282467 C18:1 chain [cytoplasm]
   Note: NOTES: pseudo-reaction part of the SLIMEr formalism (PR #112); units in mg/gDWh

1945. 1-phosphatidyl-1D-myo-inositol 4-phosphate (1-16:0, 2-16:1) transport, cell envelope-ER membrane (r_3911)
   1-phosphatidyl-1D-myo-inositol 4-phosphate (1-16:0, 2-16:1) [cell envelope] <-> 1-phosphatidyl-1D-myo-inositol 4-phosphate (1-16:0, 2-16:1) [endoplasmic reticulum membrane]

1946. 1-phosphatidyl-1D-myo-inositol 4-phosphate (1-16:1, 2-16:1) transport, cell envelope-ER membrane (r_3912)
   1-phosphatidyl-1D-myo-inositol 4-phosphate (1-16:1, 2-16:1) [cell envelope] <-> 1-phosphatidyl-1D-myo-inositol 4-phosphate (1-16:1, 2-16:1) [endoplasmic reticulum membrane]

1947. 1-phosphatidyl-1D-myo-inositol 4-phosphate (1-18:0, 2-16:1) transport, cell envelope-ER membrane (r_3913)
   1-phosphatidyl-1D-myo-inositol 4-phosphate (1-18:0, 2-16:1) [cell envelope] <-> 1-phosphatidyl-1D-myo-inositol 4-phosphate (1-18:0, 2-16:1) [endoplasmic reticulum membrane]

1948. 1-phosphatidyl-1D-myo-inositol 4-phosphate (1-18:1, 2-16:1) transport, cell envelope-ER membrane (r_3914)
   1-phosphatidyl-1D-myo-inositol 4-phosphate (1-18:1, 2-16:1) [cell envelope] <-> 1-phosphatidyl-1D-myo-inositol 4-phosphate (1-18:1, 2-16:1) [endoplasmic reticulum membrane]

1949. 1-phosphatidyl-1D-myo-inositol 4-phosphate (1-16:0, 2-18:1) transport, cell envelope-ER membrane (r_3915)
   1-phosphatidyl-1D-myo-inositol 4-phosphate (1-16:0, 2-18:1) [cell envelope] <-> 1-phosphatidyl-1D-myo-inositol 4-phosphate (1-16:0, 2-18:1) [endoplasmic reticulum membrane]

1950. 1-phosphatidyl-1D-myo-inositol 4-phosphate (1-16:1, 2-18:1) transport, cell envelope-ER membrane (r_3916)
   1-phosphatidyl-1D-myo-inositol 4-phosphate (1-16:1, 2-18:1) [cell envelope] <-> 1-phosphatidyl-1D-myo-inositol 4-phosphate (1-16:1, 2-18:1) [endoplasmic reticulum membrane]

1951. 1-phosphatidyl-1D-myo-inositol 4-phosphate (1-18:0, 2-18:1) transport, cell envelope-ER membrane (r_3917)
   1-phosphatidyl-1D-myo-inositol 4-phosphate (1-18:0, 2-18:1) [cell envelope] <-> 1-phosphatidyl-1D-myo-inositol 4-phosphate (1-18:0, 2-18:1) [endoplasmic reticulum membrane]

1952. 1-phosphatidyl-1D-myo-inositol 4-phosphate (1-18:1, 2-18:1) transport, cell envelope-ER membrane (r_3918)
   1-phosphatidyl-1D-myo-inositol 4-phosphate (1-18:1, 2-18:1) [cell envelope] <-> 1-phosphatidyl-1D-myo-inositol 4-phosphate (1-18:1, 2-18:1) [endoplasmic reticulum membrane]

1953. 1-phosphatidyl-1D-myo-inositol 4,5-bisphosphate (1-16:0, 2-16:1) transport, cell envelope-ER membrane (r_3919)
   1-phosphatidyl-1D-myo-inositol 4,5-bisphosphate (1-16:0, 2-16:1) [cell envelope] <-> 1-phosphatidyl-1D-myo-inositol 4,5-bisphosphate (1-16:0, 2-16:1) [endoplasmic reticulum membrane]

1954. 1-phosphatidyl-1D-myo-inositol 4,5-bisphosphate (1-16:1, 2-16:1) transport, cell envelope-ER membrane (r_3920)
   1-phosphatidyl-1D-myo-inositol 4,5-bisphosphate (1-16:1, 2-16:1) [cell envelope] <-> 1-phosphatidyl-1D-myo-inositol 4,5-bisphosphate (1-16:1, 2-16:1) [endoplasmic reticulum membrane]

1955. 1-phosphatidyl-1D-myo-inositol 4,5-bisphosphate (1-18:0, 2-16:1) transport, cell envelope-ER membrane (r_3921)
   1-phosphatidyl-1D-myo-inositol 4,5-bisphosphate (1-18:0, 2-16:1) [cell envelope] <-> 1-phosphatidyl-1D-myo-inositol 4,5-bisphosphate (1-18:0, 2-16:1) [endoplasmic reticulum membrane]

1956. 1-phosphatidyl-1D-myo-inositol 4,5-bisphosphate (1-18:1, 2-16:1) transport, cell envelope-ER membrane (r_3922)
   1-phosphatidyl-1D-myo-inositol 4,5-bisphosphate (1-18:1, 2-16:1) [cell envelope] <-> 1-phosphatidyl-1D-myo-inositol 4,5-bisphosphate (1-18:1, 2-16:1) [endoplasmic reticulum membrane]

1957. 1-phosphatidyl-1D-myo-inositol 4,5-bisphosphate (1-16:0, 2-18:1) transport, cell envelope-ER membrane (r_3923)
   1-phosphatidyl-1D-myo-inositol 4,5-bisphosphate (1-16:0, 2-18:1) [cell envelope] <-> 1-phosphatidyl-1D-myo-inositol 4,5-bisphosphate (1-16:0, 2-18:1) [endoplasmic reticulum membrane]

1958. 1-phosphatidyl-1D-myo-inositol 4,5-bisphosphate (1-16:1, 2-18:1) transport, cell envelope-ER membrane (r_3924)
   1-phosphatidyl-1D-myo-inositol 4,5-bisphosphate (1-16:1, 2-18:1) [cell envelope] <-> 1-phosphatidyl-1D-myo-inositol 4,5-bisphosphate (1-16:1, 2-18:1) [endoplasmic reticulum membrane]

1959. 1-phosphatidyl-1D-myo-inositol 4,5-bisphosphate (1-18:0, 2-18:1) transport, cell envelope-ER membrane (r_3925)
   1-phosphatidyl-1D-myo-inositol 4,5-bisphosphate (1-18:0, 2-18:1) [cell envelope] <-> 1-phosphatidyl-1D-myo-inositol 4,5-bisphosphate (1-18:0, 2-18:1) [endoplasmic reticulum membrane]

1960. 1-phosphatidyl-1D-myo-inositol 4,5-bisphosphate (1-18:1, 2-18:1) transport, cell envelope-ER membrane (r_3926)
   1-phosphatidyl-1D-myo-inositol 4,5-bisphosphate (1-18:1, 2-18:1) [cell envelope] <-> 1-phosphatidyl-1D-myo-inositol 4,5-bisphosphate (1-18:1, 2-18:1) [endoplasmic reticulum membrane]

1961. zymosteryl palmitoleate transport, ER membrane-cell envelope (r_3927)
   zymosteryl palmitoleate [endoplasmic reticulum membrane] <-> zymosteryl palmitoleate [cell envelope]

1962. zymosteryl ester hydrolase (16:1), cell envelope (r_3262), EC 3.1.1.13
   H2O + zymosteryl palmitoleate -> H+ + zymosterol + palmitoleate  (cell envelope)
   Genes: YEH1

1963. zymosteryl oleate transport, ER membrane-cell envelope (r_3928)
   zymosteryl oleate [endoplasmic reticulum membrane] <-> zymosteryl oleate [cell envelope]

1964. zymosteryl ester hydrolase (18:1), cell envelope (r_3263), EC 3.1.1.13
   H2O + zymosteryl oleate -> H+ + zymosterol + oleate  (cell envelope)
   Genes: YEH1

1965. phosphate transport, ER-ER membrane (r_3940)
   phosphate [endoplasmic reticulum] -> phosphate [endoplasmic reticulum membrane]

1966. 1-phosphatidyl-1D-myo-inositol 3,5-bisphosphate (1-16:0, 2-16:1) transport, vacuolar membrane-cell envelope (r_3949)
   1-phosphatidyl-1D-myo-inositol 3,5-bisphosphate (1-16:0, 2-16:1) [vacuolar membrane] <-> 1-phosphatidyl-1D-myo-inositol 3,5-bisphosphate (1-16:0, 2-16:1) [cell envelope]

1967. 1-phosphatidyl-1D-myo-inositol 3,5-bisphosphate (1-16:1, 2-16:1) transport, vacuolar membrane-cell envelope (r_3950)
   1-phosphatidyl-1D-myo-inositol 3,5-bisphosphate (1-16:1, 2-16:1) [vacuolar membrane] <-> 1-phosphatidyl-1D-myo-inositol 3,5-bisphosphate (1-16:1, 2-16:1) [cell envelope]

1968. 1-phosphatidyl-1D-myo-inositol 3,5-bisphosphate (1-18:0, 2-16:1) transport, vacuolar membrane-cell envelope (r_3951)
   1-phosphatidyl-1D-myo-inositol 3,5-bisphosphate (1-18:0, 2-16:1) [vacuolar membrane] <-> 1-phosphatidyl-1D-myo-inositol 3,5-bisphosphate (1-18:0, 2-16:1) [cell envelope]

1969. 1-phosphatidyl-1D-myo-inositol 3,5-bisphosphate (1-18:1, 2-16:1) transport, vacuolar membrane-cell envelope (r_3952)
   1-phosphatidyl-1D-myo-inositol 3,5-bisphosphate (1-18:1, 2-16:1) [vacuolar membrane] <-> 1-phosphatidyl-1D-myo-inositol 3,5-bisphosphate (1-18:1, 2-16:1) [cell envelope]

1970. 1-phosphatidyl-1D-myo-inositol 3,5-bisphosphate (1-16:0, 2-18:1) transport, vacuolar membrane-cell envelope (r_3953)
   1-phosphatidyl-1D-myo-inositol 3,5-bisphosphate (1-16:0, 2-18:1) [vacuolar membrane] <-> 1-phosphatidyl-1D-myo-inositol 3,5-bisphosphate (1-16:0, 2-18:1) [cell envelope]

1971. 1-phosphatidyl-1D-myo-inositol 3,5-bisphosphate (1-16:1, 2-18:1) transport, vacuolar membrane-cell envelope (r_3954)
   1-phosphatidyl-1D-myo-inositol 3,5-bisphosphate (1-16:1, 2-18:1) [vacuolar membrane] <-> 1-phosphatidyl-1D-myo-inositol 3,5-bisphosphate (1-16:1, 2-18:1) [cell envelope]

1972. 1-phosphatidyl-1D-myo-inositol 3,5-bisphosphate (1-18:0, 2-18:1) transport, vacuolar membrane-cell envelope (r_3955)
   1-phosphatidyl-1D-myo-inositol 3,5-bisphosphate (1-18:0, 2-18:1) [vacuolar membrane] <-> 1-phosphatidyl-1D-myo-inositol 3,5-bisphosphate (1-18:0, 2-18:1) [cell envelope]

1973. 1-phosphatidyl-1D-myo-inositol 3,5-bisphosphate (1-18:1, 2-18:1) transport, vacuolar membrane-cell envelope (r_3956)
   1-phosphatidyl-1D-myo-inositol 3,5-bisphosphate (1-18:1, 2-18:1) [vacuolar membrane] <-> 1-phosphatidyl-1D-myo-inositol 3,5-bisphosphate (1-18:1, 2-18:1) [cell envelope]

1974. H+ transport, mitochondrion-mitochondrial membrane (r_3957)
   H+ [mitochondrion] <-> H+ [mitochondrial membrane]

1975. CMP transport, mitochondrion-mitochondrial membrane (r_3959)
   CMP [mitochondrion] <-> CMP [mitochondrial membrane]
   Genes: RIM2

1976. phosphate transport, mitochondrion-mitochondrial membrane (r_3961)
   phosphate [mitochondrion] <-> phosphate [mitochondrial membrane]
   Genes: PIC2 or MIR1 or DIC1

1977. diphosphate transport, mitochondrion-mitochondrial membrane (r_3962)
   diphosphate [mitochondrion] <-> diphosphate [mitochondrial membrane]

1978. non-growth associated maintenance reaction (r_4046)
   ATP + H2O -> ADP + H+ + phosphate  (cytoplasm)

1979. protein pseudoreaction (r_4047)
   0.527012 Ala-tRNA(Ala) + 0.184592 Arg-tRNA(Arg) + 0.11682 Asn-tRNA(Asn) + 0.341731 Asp-tRNA(Asp) + 0.00758126 Cys-tRNA(Cys) + 0.12107 Gln-tRNA(Gln) + 0.34667 Glu-tRNA(Glu) + 0.333575 Gly-tRNA(Gly) + 0.0761572 His-tRNA(His) + 0.22135 Ile-tRNA(Ile) + 0.340467 Leu-tRNA(Leu) + 0.328751 Lys-tRNA(Lys) + 0.0582379 Met-tRNA(Met) + 0.153808 Phe-tRNA(Phe) + 0.189187 Pro-tRNA(Pro) + 0.212964 Ser-tRNA(Ser) + 0.219857 Thr-tRNA(Thr) + 0.0326224 Trp-tRNA(Trp) + 0.117165 Tyr-tRNA(Tyr) + 0.30394 Val-tRNA(Val) -> 0.527012 tRNA(Ala) + 0.184592 tRNA(Arg) + 0.11682 tRNA(Asn) + 0.341731 tRNA(Asp) + 0.00758126 tRNA(Cys) + 0.12107 tRNA(Gln) + 0.34667 tRNA(Glu) + 0.333575 tRNA(Gly) + 0.0761572 tRNA(His) + 0.22135 tRNA(Ile) + 0.340467 tRNA(Leu) + 0.328751 tRNA(Lys) + 0.0582379 tRNA(Met) + 0.153808 tRNA(Phe) + 0.189187 tRNA(Pro) + 0.212964 tRNA(Ser) + 0.219857 tRNA(Thr) + 0.0326224 tRNA(Trp) + 0.117165 tRNA(Tyr) + 0.30394 tRNA(Val) + protein  (cytoplasm)

1980. L-arginyl-tRNA(Arg):protein arginyltransferase (r_4239), EC 2.3.2.8
   Arg-tRNA(Arg) + Protein <-> H+ + tRNA(Arg) + L-Arginyl-protein  (cytoplasm)
   Genes: ATE1
   Note: NOTES: added after new annotation (PR #142)

1981. D-aminoacyl-tRNA deacylase (DTD) (EC 3.1.1.96) (D-tyrosyl-tRNA(Tyr) deacylase) (Gly-tRNA(Ala) deacylase) (EC 3.1.1.-) (r_4219)
   H2O + D-tyrosyl-tRNA(Tyr) <-> H+ + tRNA(Tyr) + D-tyrosine  (cytoplasm)
   Genes: DTD1
   Note: NOTES: added after new annotation (PR #142)

1982. ceramide-1 (C24) [Golgi] SLIME rxn (r_4066)
   ceramide-1 (C24) [Golgi] -> 0.652142 ceramide backbone [Golgi] + 0.284483 C18:0 chain [cytoplasm] + 0.368644 C24:0 chain [cytoplasm]
   Note: NOTES: pseudo-reaction part of the SLIMEr formalism (PR #112); units in mg/gDWh

1983. ceramide-1 (C26) [Golgi] SLIME rxn (r_4067)
   ceramide-1 (C26) [Golgi] -> 0.680196 ceramide backbone [Golgi] + 0.284483 C18:0 chain [cytoplasm] + 0.396698 C26:0 chain [cytoplasm]
   Note: NOTES: pseudo-reaction part of the SLIMEr formalism (PR #112); units in mg/gDWh

1984. ceramide-2 (C24) [Golgi] SLIME rxn (r_4068)
   ceramide-2 (C24) [Golgi] -> 0.668141 ceramide backbone [Golgi] + 0.284483 C18:0 chain [cytoplasm] + 0.368644 C24:0 chain [cytoplasm]
   Note: NOTES: pseudo-reaction part of the SLIMEr formalism (PR #112); units in mg/gDWh

1985. ceramide-2 (C26) [Golgi] SLIME rxn (r_4069)
   ceramide-2 (C26) [Golgi] -> 0.696195 ceramide backbone [Golgi] + 0.284483 C18:0 chain [cytoplasm] + 0.396698 C26:0 chain [cytoplasm]
   Note: NOTES: pseudo-reaction part of the SLIMEr formalism (PR #112); units in mg/gDWh

1986. ceramide-4 (C24) [Golgi] SLIME rxn (r_4074)
   ceramide-4 (C24) [Golgi] -> 0.70014 ceramide backbone [Golgi] + 0.284483 C18:0 chain [cytoplasm] + 0.368644 C24:0 chain [cytoplasm]
   Note: NOTES: pseudo-reaction part of the SLIMEr formalism (PR #112); units in mg/gDWh

1987. ceramide-4 (C26) [Golgi] SLIME rxn (r_4075)
   ceramide-4 (C26) [Golgi] -> 0.728194 ceramide backbone [Golgi] + 0.284483 C18:0 chain [cytoplasm] + 0.396698 C26:0 chain [cytoplasm]
   Note: NOTES: pseudo-reaction part of the SLIMEr formalism (PR #112); units in mg/gDWh

1988. phytosphingosine [endoplasmic reticulum] SLIME rxn (r_4076)
   phytosphingosine [endoplasmic reticulum] -> 0.317513 long-chain base backbone [endoplasmic reticulum] + 0.284483 C18:0 chain [cytoplasm]
   Note: NOTES: pseudo-reaction part of the SLIMEr formalism (PR #112); units in mg/gDWh

1989. long-chain base transport (r_4055)
   long-chain base backbone [endoplasmic reticulum] -> long-chain base backbone [cytoplasm]
   Note: NOTES: pseudo-reaction part of the SLIMEr formalism (PR #112); units in mg/gDWh

1990. phytosphingosine 1-phosphate [endoplasmic reticulum] SLIME rxn (r_4077)
   phytosphingosine 1-phosphate [endoplasmic reticulum] -> 0.397493 long-chain base phosphate backbone [endoplasmic reticulum] + 0.284483 C18:0 chain [cytoplasm]
   Note: NOTES: pseudo-reaction part of the SLIMEr formalism (PR #112); units in mg/gDWh

1991. long-chain base phosphate transport (r_4056)
   long-chain base phosphate backbone [endoplasmic reticulum] -> long-chain base phosphate backbone [cytoplasm]
   Note: NOTES: pseudo-reaction part of the SLIMEr formalism (PR #112); units in mg/gDWh

1992. sphinganine [endoplasmic reticulum] SLIME rxn (r_4078)
   sphinganine [endoplasmic reticulum] -> 0.302521 long-chain base backbone [endoplasmic reticulum] + 0.284483 C18:0 chain [cytoplasm]
   Note: NOTES: pseudo-reaction part of the SLIMEr formalism (PR #112); units in mg/gDWh

1993. sphinganine 1-phosphate [endoplasmic reticulum] SLIME rxn (r_4079)
   sphinganine 1-phosphate [endoplasmic reticulum] -> 0.380485 long-chain base phosphate backbone [endoplasmic reticulum] + 0.284483 C18:0 chain [cytoplasm]
   Note: NOTES: pseudo-reaction part of the SLIMEr formalism (PR #112); units in mg/gDWh

1994. sn-2-acyl-1-lysophosphatidylinositol (16:1) [endoplasmic reticulum membrane] SLIME rxn (r_4096)
   sn-2-acyl-1-lysophosphatidylinositol (16:1) [endoplasmic reticulum membrane] -> 0.564567 sn-2-acyl-1-lysophosphatidylinositol backbone [endoplasmic reticulum membrane] + 0.254413 C16:1 chain [cytoplasm]
   Note: NOTES: pseudo-reaction part of the SLIMEr formalism (PR #112); units in mg/gDWh

1995. sn-2-acyl-1-lysophosphatidylinositol transport (r_4059)
   sn-2-acyl-1-lysophosphatidylinositol backbone [endoplasmic reticulum membrane] -> sn-2-acyl-1-lysophosphatidylinositol backbone [cytoplasm]
   Note: NOTES: pseudo-reaction part of the SLIMEr formalism (PR #112); units in mg/gDWh

1996. sn-2-acyl-1-lysophosphatidylinositol (18:1) [endoplasmic reticulum membrane] SLIME rxn (r_4097)
   sn-2-acyl-1-lysophosphatidylinositol (18:1) [endoplasmic reticulum membrane] -> 0.592621 sn-2-acyl-1-lysophosphatidylinositol backbone [endoplasmic reticulum membrane] + 0.282467 C18:1 chain [cytoplasm]
   Note: NOTES: pseudo-reaction part of the SLIMEr formalism (PR #112); units in mg/gDWh

1997. phosphatidylglycerol (1-16:0, 2-16:1) [mitochondrial membrane] SLIME rxn (r_4098)
   phosphatidylglycerol (1-16:0, 2-16:1) [mitochondrial membrane] -> 0.720965 phosphatidylglycerol backbone [mitochondrial membrane] + 0.256429 C16:0 chain [cytoplasm] + 0.254413 C16:1 chain [cytoplasm]
   Note: NOTES: pseudo-reaction part of the SLIMEr formalism (PR #112); units in mg/gDWh

1998. phosphatidylglycerol transport (r_4060)
   phosphatidylglycerol backbone [mitochondrial membrane] -> phosphatidylglycerol backbone [cytoplasm]
   Note: NOTES: pseudo-reaction part of the SLIMEr formalism (PR #112); units in mg/gDWh

1999. phosphatidylglycerol (1-16:1, 2-16:1) [mitochondrial membrane] SLIME rxn (r_4099)
   phosphatidylglycerol (1-16:1, 2-16:1) [mitochondrial membrane] -> 0.71895 phosphatidylglycerol backbone [mitochondrial membrane] + 0.508826 C16:1 chain [cytoplasm]
   Note: NOTES: pseudo-reaction part of the SLIMEr formalism (PR #112); units in mg/gDWh

2000. phosphatidylglycerol (1-18:0, 2-16:1) [mitochondrial membrane] SLIME rxn (r_4100)
   phosphatidylglycerol (1-18:0, 2-16:1) [mitochondrial membrane] -> 0.749019 phosphatidylglycerol backbone [mitochondrial membrane] + 0.254413 C16:1 chain [cytoplasm] + 0.284483 C18:0 chain [cytoplasm]
   Note: NOTES: pseudo-reaction part of the SLIMEr formalism (PR #112); units in mg/gDWh

2001. phosphatidylglycerol (1-18:1, 2-16:1) [mitochondrial membrane] SLIME rxn (r_4101)
   phosphatidylglycerol (1-18:1, 2-16:1) [mitochondrial membrane] -> 0.747003 phosphatidylglycerol backbone [mitochondrial membrane] + 0.254413 C16:1 chain [cytoplasm] + 0.282467 C18:1 chain [cytoplasm]
   Note: NOTES: pseudo-reaction part of the SLIMEr formalism (PR #112); units in mg/gDWh

2002. phosphatidylglycerol (1-16:0, 2-18:1) [mitochondrial membrane] SLIME rxn (r_4102)
   phosphatidylglycerol (1-16:0, 2-18:1) [mitochondrial membrane] -> 0.749019 phosphatidylglycerol backbone [mitochondrial membrane] + 0.256429 C16:0 chain [cytoplasm] + 0.282467 C18:1 chain [cytoplasm]
   Note: NOTES: pseudo-reaction part of the SLIMEr formalism (PR #112); units in mg/gDWh

2003. phosphatidylglycerol (1-16:1, 2-18:1) [mitochondrial membrane] SLIME rxn (r_4103)
   phosphatidylglycerol (1-16:1, 2-18:1) [mitochondrial membrane] -> 0.747003 phosphatidylglycerol backbone [mitochondrial membrane] + 0.254413 C16:1 chain [cytoplasm] + 0.282467 C18:1 chain [cytoplasm]
   Note: NOTES: pseudo-reaction part of the SLIMEr formalism (PR #112); units in mg/gDWh

2004. cardiolipin (1-16:0, 2-16:1, 3-16:0, 4-16:1) [mitochondrial membrane] SLIME rxn (r_4104)
   cardiolipin (1-16:0, 2-16:1, 3-16:0, 4-16:1) [mitochondrial membrane] -> 1.35185 cardiolipin backbone [mitochondrial membrane] + 0.512858 C16:0 chain [cytoplasm] + 0.508826 C16:1 chain [cytoplasm]
   Note: NOTES: pseudo-reaction part of the SLIMEr formalism (PR #112); units in mg/gDWh

2005. cardiolipin transport (r_4061)
   cardiolipin backbone [mitochondrial membrane] -> cardiolipin backbone [cytoplasm]
   Note: NOTES: pseudo-reaction part of the SLIMEr formalism (PR #112); units in mg/gDWh

2006. cardiolipin (1-16:0, 2-16:1, 3-16:1, 4-16:1) [mitochondrial membrane] SLIME rxn (r_4105)
   cardiolipin (1-16:0, 2-16:1, 3-16:1, 4-16:1) [mitochondrial membrane] -> 1.34782 cardiolipin backbone [mitochondrial membrane] + 0.256429 C16:0 chain [cytoplasm] + 0.763239 C16:1 chain [cytoplasm]
   Note: NOTES: pseudo-reaction part of the SLIMEr formalism (PR #112); units in mg/gDWh

2007. cardiolipin (1-16:0, 2-16:1, 3-18:0, 4-16:1) [mitochondrial membrane] SLIME rxn (r_4106)
   cardiolipin (1-16:0, 2-16:1, 3-18:0, 4-16:1) [mitochondrial membrane] -> 1.37991 cardiolipin backbone [mitochondrial membrane] + 0.256429 C16:0 chain [cytoplasm] + 0.508826 C16:1 chain [cytoplasm] + 0.284483 C18:0 chain [cytoplasm]
   Note: NOTES: pseudo-reaction part of the SLIMEr formalism (PR #112); units in mg/gDWh

2008. cardiolipin (1-16:0, 2-16:1, 3-18:1, 4-16:1) [mitochondrial membrane] SLIME rxn (r_4107)
   cardiolipin (1-16:0, 2-16:1, 3-18:1, 4-16:1) [mitochondrial membrane] -> 1.37587 cardiolipin backbone [mitochondrial membrane] + 0.256429 C16:0 chain [cytoplasm] + 0.508826 C16:1 chain [cytoplasm] + 0.282467 C18:1 chain [cytoplasm]
   Note: NOTES: pseudo-reaction part of the SLIMEr formalism (PR #112); units in mg/gDWh

2009. cardiolipin (1-16:0, 2-16:1, 3-16:0, 4-18:1) [mitochondrial membrane] SLIME rxn (r_4108)
   cardiolipin (1-16:0, 2-16:1, 3-16:0, 4-18:1) [mitochondrial membrane] -> 1.37991 cardiolipin backbone [mitochondrial membrane] + 0.512858 C16:0 chain [cytoplasm] + 0.254413 C16:1 chain [cytoplasm] + 0.282467 C18:1 chain [cytoplasm]
   Note: NOTES: pseudo-reaction part of the SLIMEr formalism (PR #112); units in mg/gDWh

2010. cardiolipin (1-16:0, 2-16:1, 3-16:1, 4-18:1) [mitochondrial membrane] SLIME rxn (r_4109)
   cardiolipin (1-16:0, 2-16:1, 3-16:1, 4-18:1) [mitochondrial membrane] -> 1.37587 cardiolipin backbone [mitochondrial membrane] + 0.256429 C16:0 chain [cytoplasm] + 0.508826 C16:1 chain [cytoplasm] + 0.282467 C18:1 chain [cytoplasm]
   Note: NOTES: pseudo-reaction part of the SLIMEr formalism (PR #112); units in mg/gDWh

2011. cardiolipin (1-16:1, 2-16:1, 3-16:0, 4-16:1) [mitochondrial membrane] SLIME rxn (r_4110)
   cardiolipin (1-16:1, 2-16:1, 3-16:0, 4-16:1) [mitochondrial membrane] -> 1.34984 cardiolipin backbone [mitochondrial membrane] + 0.256429 C16:0 chain [cytoplasm] + 0.763239 C16:1 chain [cytoplasm]
   Note: NOTES: pseudo-reaction part of the SLIMEr formalism (PR #112); units in mg/gDWh

2012. cardiolipin (1-16:1, 2-16:1, 3-16:1, 4-16:1) [mitochondrial membrane] SLIME rxn (r_4111)
   cardiolipin (1-16:1, 2-16:1, 3-16:1, 4-16:1) [mitochondrial membrane] -> 1.3458 cardiolipin backbone [mitochondrial membrane] + 1.01765 C16:1 chain [cytoplasm]
   Note: NOTES: pseudo-reaction part of the SLIMEr formalism (PR #112); units in mg/gDWh

2013. cardiolipin (1-16:1, 2-16:1, 3-18:0, 4-16:1) [mitochondrial membrane] SLIME rxn (r_4112)
   cardiolipin (1-16:1, 2-16:1, 3-18:0, 4-16:1) [mitochondrial membrane] -> 1.37789 cardiolipin backbone [mitochondrial membrane] + 0.763239 C16:1 chain [cytoplasm] + 0.284483 C18:0 chain [cytoplasm]
   Note: NOTES: pseudo-reaction part of the SLIMEr formalism (PR #112); units in mg/gDWh

2014. cardiolipin (1-16:1, 2-16:1, 3-18:1, 4-16:1) [mitochondrial membrane] SLIME rxn (r_4113)
   cardiolipin (1-16:1, 2-16:1, 3-18:1, 4-16:1) [mitochondrial membrane] -> 1.37386 cardiolipin backbone [mitochondrial membrane] + 0.763239 C16:1 chain [cytoplasm] + 0.282467 C18:1 chain [cytoplasm]
   Note: NOTES: pseudo-reaction part of the SLIMEr formalism (PR #112); units in mg/gDWh

2015. cardiolipin (1-16:1, 2-16:1, 3-16:0, 4-18:1) [mitochondrial membrane] SLIME rxn (r_4114)
   cardiolipin (1-16:1, 2-16:1, 3-16:0, 4-18:1) [mitochondrial membrane] -> 1.37789 cardiolipin backbone [mitochondrial membrane] + 0.256429 C16:0 chain [cytoplasm] + 0.508826 C16:1 chain [cytoplasm] + 0.282467 C18:1 chain [cytoplasm]
   Note: NOTES: pseudo-reaction part of the SLIMEr formalism (PR #112); units in mg/gDWh

2016. cardiolipin (1-16:1, 2-16:1, 3-16:1, 4-18:1) [mitochondrial membrane] SLIME rxn (r_4115)
   cardiolipin (1-16:1, 2-16:1, 3-16:1, 4-18:1) [mitochondrial membrane] -> 1.37386 cardiolipin backbone [mitochondrial membrane] + 0.763239 C16:1 chain [cytoplasm] + 0.282467 C18:1 chain [cytoplasm]
   Note: NOTES: pseudo-reaction part of the SLIMEr formalism (PR #112); units in mg/gDWh

2017. cardiolipin (1-18:0, 2-16:1, 3-16:0, 4-16:1) [mitochondrial membrane] SLIME rxn (r_4116)
   cardiolipin (1-18:0, 2-16:1, 3-16:0, 4-16:1) [mitochondrial membrane] -> 1.37991 cardiolipin backbone [mitochondrial membrane] + 0.256429 C16:0 chain [cytoplasm] + 0.508826 C16:1 chain [cytoplasm] + 0.284483 C18:0 chain [cytoplasm]
   Note: NOTES: pseudo-reaction part of the SLIMEr formalism (PR #112); units in mg/gDWh

2018. cardiolipin (1-18:0, 2-16:1, 3-16:1, 4-16:1) [mitochondrial membrane] SLIME rxn (r_4117)
   cardiolipin (1-18:0, 2-16:1, 3-16:1, 4-16:1) [mitochondrial membrane] -> 1.37587 cardiolipin backbone [mitochondrial membrane] + 0.763239 C16:1 chain [cytoplasm] + 0.284483 C18:0 chain [cytoplasm]
   Note: NOTES: pseudo-reaction part of the SLIMEr formalism (PR #112); units in mg/gDWh

2019. cardiolipin (1-18:0, 2-16:1, 3-18:0, 4-16:1) [mitochondrial membrane] SLIME rxn (r_4118)
   cardiolipin (1-18:0, 2-16:1, 3-18:0, 4-16:1) [mitochondrial membrane] -> 1.40796 cardiolipin backbone [mitochondrial membrane] + 0.508826 C16:1 chain [cytoplasm] + 0.568965 C18:0 chain [cytoplasm]
   Note: NOTES: pseudo-reaction part of the SLIMEr formalism (PR #112); units in mg/gDWh

2020. cardiolipin (1-18:0, 2-16:1, 3-18:1, 4-16:1) [mitochondrial membrane] SLIME rxn (r_4119)
   cardiolipin (1-18:0, 2-16:1, 3-18:1, 4-16:1) [mitochondrial membrane] -> 1.40393 cardiolipin backbone [mitochondrial membrane] + 0.508826 C16:1 chain [cytoplasm] + 0.284483 C18:0 chain [cytoplasm] + 0.282467 C18:1 chain [cytoplasm]
   Note: NOTES: pseudo-reaction part of the SLIMEr formalism (PR #112); units in mg/gDWh

2021. cardiolipin (1-18:0, 2-16:1, 3-16:0, 4-18:1) [mitochondrial membrane] SLIME rxn (r_4120)
   cardiolipin (1-18:0, 2-16:1, 3-16:0, 4-18:1) [mitochondrial membrane] -> 1.40796 cardiolipin backbone [mitochondrial membrane] + 0.256429 C16:0 chain [cytoplasm] + 0.254413 C16:1 chain [cytoplasm] + 0.284483 C18:0 chain [cytoplasm] + 0.282467 C18:1 chain [cytoplasm]
   Note: NOTES: pseudo-reaction part of the SLIMEr formalism (PR #112); units in mg/gDWh

2022. cardiolipin (1-18:0, 2-16:1, 3-16:1, 4-18:1) [mitochondrial membrane] SLIME rxn (r_4121)
   cardiolipin (1-18:0, 2-16:1, 3-16:1, 4-18:1) [mitochondrial membrane] -> 1.40393 cardiolipin backbone [mitochondrial membrane] + 0.508826 C16:1 chain [cytoplasm] + 0.284483 C18:0 chain [cytoplasm] + 0.282467 C18:1 chain [cytoplasm]
   Note: NOTES: pseudo-reaction part of the SLIMEr formalism (PR #112); units in mg/gDWh

2023. cardiolipin (1-18:1, 2-16:1, 3-16:0, 4-16:1) [mitochondrial membrane] SLIME rxn (r_4122)
   cardiolipin (1-18:1, 2-16:1, 3-16:0, 4-16:1) [mitochondrial membrane] -> 1.37789 cardiolipin backbone [mitochondrial membrane] + 0.256429 C16:0 chain [cytoplasm] + 0.508826 C16:1 chain [cytoplasm] + 0.282467 C18:1 chain [cytoplasm]
   Note: NOTES: pseudo-reaction part of the SLIMEr formalism (PR #112); units in mg/gDWh

2024. cardiolipin (1-18:1, 2-16:1, 3-16:1, 4-16:1) [mitochondrial membrane] SLIME rxn (r_4123)
   cardiolipin (1-18:1, 2-16:1, 3-16:1, 4-16:1) [mitochondrial membrane] -> 1.37386 cardiolipin backbone [mitochondrial membrane] + 0.763239 C16:1 chain [cytoplasm] + 0.282467 C18:1 chain [cytoplasm]
   Note: NOTES: pseudo-reaction part of the SLIMEr formalism (PR #112); units in mg/gDWh

2025. cardiolipin (1-18:1, 2-16:1, 3-18:0, 4-16:1) [mitochondrial membrane] SLIME rxn (r_4124)
   cardiolipin (1-18:1, 2-16:1, 3-18:0, 4-16:1) [mitochondrial membrane] -> 1.40594 cardiolipin backbone [mitochondrial membrane] + 0.508826 C16:1 chain [cytoplasm] + 0.284483 C18:0 chain [cytoplasm] + 0.282467 C18:1 chain [cytoplasm]
   Note: NOTES: pseudo-reaction part of the SLIMEr formalism (PR #112); units in mg/gDWh

2026. cardiolipin (1-18:1, 2-16:1, 3-18:1, 4-16:1) [mitochondrial membrane] SLIME rxn (r_4125)
   cardiolipin (1-18:1, 2-16:1, 3-18:1, 4-16:1) [mitochondrial membrane] -> 1.40191 cardiolipin backbone [mitochondrial membrane] + 0.508826 C16:1 chain [cytoplasm] + 0.564934 C18:1 chain [cytoplasm]
   Note: NOTES: pseudo-reaction part of the SLIMEr formalism (PR #112); units in mg/gDWh

2027. cardiolipin (1-18:1, 2-16:1, 3-16:0, 4-18:1) [mitochondrial membrane] SLIME rxn (r_4126)
   cardiolipin (1-18:1, 2-16:1, 3-16:0, 4-18:1) [mitochondrial membrane] -> 1.40594 cardiolipin backbone [mitochondrial membrane] + 0.256429 C16:0 chain [cytoplasm] + 0.254413 C16:1 chain [cytoplasm] + 0.564934 C18:1 chain [cytoplasm]
   Note: NOTES: pseudo-reaction part of the SLIMEr formalism (PR #112); units in mg/gDWh

2028. cardiolipin (1-18:1, 2-16:1, 3-16:1, 4-18:1) [mitochondrial membrane] SLIME rxn (r_4127)
   cardiolipin (1-18:1, 2-16:1, 3-16:1, 4-18:1) [mitochondrial membrane] -> 1.40191 cardiolipin backbone [mitochondrial membrane] + 0.508826 C16:1 chain [cytoplasm] + 0.564934 C18:1 chain [cytoplasm]
   Note: NOTES: pseudo-reaction part of the SLIMEr formalism (PR #112); units in mg/gDWh

2029. cardiolipin (1-16:0, 2-18:1, 3-16:0, 4-16:1) [mitochondrial membrane] SLIME rxn (r_4128)
   cardiolipin (1-16:0, 2-18:1, 3-16:0, 4-16:1) [mitochondrial membrane] -> 1.37991 cardiolipin backbone [mitochondrial membrane] + 0.512858 C16:0 chain [cytoplasm] + 0.254413 C16:1 chain [cytoplasm] + 0.282467 C18:1 chain [cytoplasm]
   Note: NOTES: pseudo-reaction part of the SLIMEr formalism (PR #112); units in mg/gDWh

2030. cardiolipin (1-16:0, 2-18:1, 3-16:1, 4-16:1) [mitochondrial membrane] SLIME rxn (r_4129)
   cardiolipin (1-16:0, 2-18:1, 3-16:1, 4-16:1) [mitochondrial membrane] -> 1.37587 cardiolipin backbone [mitochondrial membrane] + 0.256429 C16:0 chain [cytoplasm] + 0.508826 C16:1 chain [cytoplasm] + 0.282467 C18:1 chain [cytoplasm]
   Note: NOTES: pseudo-reaction part of the SLIMEr formalism (PR #112); units in mg/gDWh

2031. cardiolipin (1-16:0, 2-18:1, 3-18:0, 4-16:1) [mitochondrial membrane] SLIME rxn (r_4130)
   cardiolipin (1-16:0, 2-18:1, 3-18:0, 4-16:1) [mitochondrial membrane] -> 1.40796 cardiolipin backbone [mitochondrial membrane] + 0.256429 C16:0 chain [cytoplasm] + 0.254413 C16:1 chain [cytoplasm] + 0.284483 C18:0 chain [cytoplasm] + 0.282467 C18:1 chain [cytoplasm]
   Note: NOTES: pseudo-reaction part of the SLIMEr formalism (PR #112); units in mg/gDWh

2032. cardiolipin (1-16:0, 2-18:1, 3-18:1, 4-16:1) [mitochondrial membrane] SLIME rxn (r_4131)
   cardiolipin (1-16:0, 2-18:1, 3-18:1, 4-16:1) [mitochondrial membrane] -> 1.40393 cardiolipin backbone [mitochondrial membrane] + 0.256429 C16:0 chain [cytoplasm] + 0.254413 C16:1 chain [cytoplasm] + 0.564934 C18:1 chain [cytoplasm]
   Note: NOTES: pseudo-reaction part of the SLIMEr formalism (PR #112); units in mg/gDWh

2033. cardiolipin (1-16:0, 2-18:1, 3-16:0, 4-18:1) [mitochondrial membrane] SLIME rxn (r_4132)
   cardiolipin (1-16:0, 2-18:1, 3-16:0, 4-18:1) [mitochondrial membrane] -> 1.40796 cardiolipin backbone [mitochondrial membrane] + 0.512858 C16:0 chain [cytoplasm] + 0.564934 C18:1 chain [cytoplasm]
   Note: NOTES: pseudo-reaction part of the SLIMEr formalism (PR #112); units in mg/gDWh

2034. cardiolipin (1-16:0, 2-18:1, 3-16:1, 4-18:1) [mitochondrial membrane] SLIME rxn (r_4133)
   cardiolipin (1-16:0, 2-18:1, 3-16:1, 4-18:1) [mitochondrial membrane] -> 1.40393 cardiolipin backbone [mitochondrial membrane] + 0.256429 C16:0 chain [cytoplasm] + 0.254413 C16:1 chain [cytoplasm] + 0.564934 C18:1 chain [cytoplasm]
   Note: NOTES: pseudo-reaction part of the SLIMEr formalism (PR #112); units in mg/gDWh

2035. cardiolipin (1-16:1, 2-18:1, 3-16:0, 4-16:1) [mitochondrial membrane] SLIME rxn (r_4134)
   cardiolipin (1-16:1, 2-18:1, 3-16:0, 4-16:1) [mitochondrial membrane] -> 1.37789 cardiolipin backbone [mitochondrial membrane] + 0.256429 C16:0 chain [cytoplasm] + 0.508826 C16:1 chain [cytoplasm] + 0.282467 C18:1 chain [cytoplasm]
   Note: NOTES: pseudo-reaction part of the SLIMEr formalism (PR #112); units in mg/gDWh

2036. cardiolipin (1-16:1, 2-18:1, 3-16:1, 4-16:1) [mitochondrial membrane] SLIME rxn (r_4135)
   cardiolipin (1-16:1, 2-18:1, 3-16:1, 4-16:1) [mitochondrial membrane] -> 1.37386 cardiolipin backbone [mitochondrial membrane] + 0.763239 C16:1 chain [cytoplasm] + 0.282467 C18:1 chain [cytoplasm]
   Note: NOTES: pseudo-reaction part of the SLIMEr formalism (PR #112); units in mg/gDWh

2037. cardiolipin (1-16:1, 2-18:1, 3-18:0, 4-16:1) [mitochondrial membrane] SLIME rxn (r_4136)
   cardiolipin (1-16:1, 2-18:1, 3-18:0, 4-16:1) [mitochondrial membrane] -> 1.40594 cardiolipin backbone [mitochondrial membrane] + 0.508826 C16:1 chain [cytoplasm] + 0.284483 C18:0 chain [cytoplasm] + 0.282467 C18:1 chain [cytoplasm]
   Note: NOTES: pseudo-reaction part of the SLIMEr formalism (PR #112); units in mg/gDWh

2038. cardiolipin (1-16:1, 2-18:1, 3-18:1, 4-16:1) [mitochondrial membrane] SLIME rxn (r_4137)
   cardiolipin (1-16:1, 2-18:1, 3-18:1, 4-16:1) [mitochondrial membrane] -> 1.40191 cardiolipin backbone [mitochondrial membrane] + 0.508826 C16:1 chain [cytoplasm] + 0.564934 C18:1 chain [cytoplasm]
   Note: NOTES: pseudo-reaction part of the SLIMEr formalism (PR #112); units in mg/gDWh